# Folate biosynthesis - Eggerthella lenta
KEGG pathway ele00790
Organism: Eggerthella lenta (Prokaryotes > Bacteria > Actinomycetota > Eggerthella)
Genes are placed on KEGG's reference pathway by orthology. The organism may not use every step.
Class: Metabolism > Metabolism of cofactors and vitamins

[Tetrahydrobiopterin biosynthesis, GTP => BH4 (module M00842, partly present)]
1) GTP => Formamidopyrimidine nucleoside triphosphate. GTP + H2O <=> Formamidopyrimidine nucleoside triphosphate (R00428, EC 3.5.4.16). Catalysed by GTP cyclohydrolase IA: Elen_0121.
2) Formamidopyrimidine nucleoside triphosphate => 2,5-Diaminopyrimidine nucleoside triphosphate. Formamidopyrimidine nucleoside triphosphate + H2O <=> 2,5-Diaminopyrimidine nucleoside triphosphate + Formate (R05046, EC 3.5.4.16). Catalysed by GTP cyclohydrolase IA: Elen_0121.
3) 2,5-Diaminopyrimidine nucleoside triphosphate <=> 2,5-Diamino-6-(5'-triphosphoryl-3',4'-trihydroxy-2'-oxopentyl)-amino-4-oxopyrimidine (R05048, EC 3.5.4.16). Catalysed by GTP cyclohydrolase IA: Elen_0121.
4) 2,5-Diamino-6-(5'-triphosphoryl-3',4'-trihydroxy-2'-oxopentyl)-amino-4-oxopyrimidine => 7,8-Dihydroneopterin 3'-triphosphate. 7,8-Dihydroneopterin 3'-triphosphate + H2O <=> 2,5-Diamino-6-(5'-triphosphoryl-3',4'-trihydroxy-2'-oxopentyl)-amino-4-oxopyrimidine (R04639, EC 3.5.4.16). Catalysed by GTP cyclohydrolase IA: Elen_0121.
5) 7,8-Dihydroneopterin 3'-triphosphate => 6-Pyruvoyltetrahydropterin. 7,8-Dihydroneopterin 3'-triphosphate <=> 6-Pyruvoyltetrahydropterin + Triphosphate (R04286, EC 4.2.3.12). Catalysed by 6-pyruvoyltetrahydropterin/6-carboxytetrahydropterin synthase: Elen_0320.
6) 6-Pyruvoyltetrahydropterin => Tetrahydrobiopterin. Reaction R08208. No gene is listed for this step.

[Molybdenum cofactor biosynthesis, GTP => molybdenum cofactor (module M00880, partly present)]
1) GTP => (8S)-3',8-Cyclo-7,8-dihydroguanosine 5'-triphosphate. GTP + S-Adenosyl-L-methionine + Reduced acceptor <=> (8S)-3',8-Cyclo-7,8-dihydroguanosine 5'-triphosphate + 5'-Deoxyadenosine + L-Methionine + Acceptor (R09394, EC 4.1.99.22). Catalysed by GTP 3',8-cyclase: Elen_2195.
2) (8S)-3',8-Cyclo-7,8-dihydroguanosine 5'-triphosphate => Precursor Z. (8S)-3',8-Cyclo-7,8-dihydroguanosine 5'-triphosphate + H2O <=> Precursor Z + Diphosphate (R11372, EC 4.6.1.17). Catalysed by cyclic pyranopterin monophosphate synthase: Elen_2194.
3) Precursor Z => Molybdopterin. Reaction R09395. No gene is listed for this step.
4) Molybdopterin => Adenylated molybdopterin. ATP + Molybdopterin <=> Diphosphate + Adenylated molybdopterin (R09726, EC 2.7.7.75). Catalysed by molybdopterin adenylyltransferase: Elen_2791.
5) Adenylated molybdopterin => Molybdoenzyme molybdenum cofactor. Adenylated molybdopterin + Molybdate <=> Molybdoenzyme molybdenum cofactor + AMP + H2O (R09735, EC 2.10.1.1). Catalysed by molybdopterin molybdotransferase: Elen_1118, Elen_2792.

[Further reactions]
* 6-(Hydroxymethyl)-7,8-dihydropterin => Dihydropteroate. 6-(Hydroxymethyl)-7,8-dihydropterin + 4-Aminobenzoate <=> Dihydropteroate + H2O (R03066, EC 2.5.1.15). Catalysed by dihydropteroate synthase: Elen_2895.
* 6-Hydroxymethyl-7,8-dihydropterin diphosphate => Dihydropteroate. 6-Hydroxymethyl-7,8-dihydropterin diphosphate + 4-Aminobenzoate <=> Diphosphate + Dihydropteroate (R03067, EC 2.5.1.15). Catalysed by dihydropteroate synthase: Elen_2895.
* Dihydropteroate => Dihydrofolate. ATP + Dihydropteroate + L-Glutamate <=> ADP + Orthophosphate + Dihydrofolate (R02237, EC 6.3.2.12, 6.3.2.17). Catalysed by dihydrofolate synthase / folylpolyglutamate synthase: Elen_2780.
* 7,8-Dihydroneopterin 3'-triphosphate => 6-Carboxy-5,6,7,8-tetrahydropterin. 7,8-Dihydroneopterin 3'-triphosphate + H2O <=> 6-Carboxy-5,6,7,8-tetrahydropterin + Acetaldehyde + Triphosphate (R09959, EC 4.1.2.50). Catalysed by 6-pyruvoyltetrahydropterin/6-carboxytetrahydropterin synthase: Elen_0320.
* Tetrahydrofolate <=> THF-L-glutamate. ATP + Tetrahydrofolate + L-Glutamate <=> ADP + Orthophosphate + THF-L-glutamate (R00942, EC 6.3.2.17). Catalysed by dihydrofolate synthase / folylpolyglutamate synthase: Elen_2780.
* THF-polyglutamate <=> THF-polyglutamate. ATP + THF-polyglutamate(n) + L-Glutamate <=> ADP + Orthophosphate + THF-polyglutamate(n+1) (R04241, EC 6.3.2.17). Catalysed by dihydrofolate synthase / folylpolyglutamate synthase: Elen_2780.
